A KEGG organism pathway
Organism: Cobetia amphilecti (Prokaryotes > Bacteria > other Gammaproteobacteria > Cobetia)
Genes are placed on KEGG's reference pathway by orthology. The organism may not use every step.

[Reaction sequence 1]
1) L-Serine <=> O-Acetyl-L-serine. L-Serine + Acetyl-CoA <=> O-Acetyl-L-serine + CoA (R00586, EC 2.3.1.30). Catalysed by serine O-acetyltransferase: cysE (LCW13_14455).
2) O-Acetyl-L-serine + Hydrogen sulfide => L-Cysteine. O-Acetyl-L-serine + Hydrogen sulfide <=> L-Cysteine + Acetate (R00897, EC 2.5.1.47). Catalysed by cysteine synthase: LCW13_14045, cysK (LCW13_02795).

[Reaction sequence 2 (genes listed for only part of it)]
1) L-Methionine => S-Adenosyl-L-methionine. Orthophosphate + Diphosphate + S-Adenosyl-L-methionine <=> ATP + L-Methionine + H2O (R00177, EC 2.5.1.6). Catalysed by S-adenosylmethionine synthetase: metK (LCW13_16835).
2) S-Adenosyl-L-methionine => S-Adenosylmethioninamine. S-Adenosyl-L-methionine + H+ <=> S-Adenosylmethioninamine + CO2 (R00178, EC 4.1.1.50). Catalysed by S-adenosylmethionine decarboxylase: speD (LCW13_15080).
3) S-Adenosylmethioninamine => 5'-Methylthioadenosine. S-Adenosylmethioninamine + Putrescine <=> 5'-Methylthioadenosine + Spermidine (R01920, EC 2.5.1.16). Catalysed by spermidine synthase: speE (LCW13_00280).
4) 5'-Methylthioadenosine => 5-Methylthio-D-ribose. 5'-Methylthioadenosine + H2O <=> Adenine + 5-Methylthio-D-ribose (R01401, EC 3.2.2.9). Catalysed by adenosylhomocysteine nucleosidase: mtnN (LCW13_12390).
5) 5-Methylthio-D-ribose => S-Methyl-5-thio-D-ribose 1-phosphate. ATP + 5-Methylthio-D-ribose <=> ADP + S-Methyl-5-thio-D-ribose 1-phosphate (R04143, EC 2.7.1.100). Catalysed by 5-methylthioribose kinase: mtnK (LCW13_09685).
* Alternative to steps 4-5: 5'-Methylthioadenosine => S-Methyl-5-thio-D-ribose 1-phosphate. 5'-Methylthioadenosine + Orthophosphate <=> Adenine + S-Methyl-5-thio-D-ribose 1-phosphate (R01402, EC 2.4.2.28). Catalysed by purine-nucleoside/S-methyl-5'-thioadenosine phosphorylase / adenosine deaminase: pgeF (LCW13_16170).
6) S-Methyl-5-thio-D-ribose 1-phosphate <=> S-Methyl-5-thio-D-ribulose 1-phosphate (R04420, EC 5.3.1.23). Catalysed by methylthioribose-1-phosphate isomerase: mtnA (LCW13_08860).
7) S-Methyl-5-thio-D-ribulose 1-phosphate => 2,3-Diketo-5-methylthiopentyl-1-phosphate. S-Methyl-5-thio-D-ribulose 1-phosphate <=> 2,3-Diketo-5-methylthiopentyl-1-phosphate + H2O (R07392, EC 4.2.1.109). Catalysed by methylthioribulose-1-phosphate dehydratase: LCW13_14765.
8) 2,3-Diketo-5-methylthiopentyl-1-phosphate => 2-Hydroxy-3-keto-5-methylthiopentenyl-1-phosphate. Reaction R07393. No gene is listed for this step.
9) 2-Hydroxy-3-keto-5-methylthiopentenyl-1-phosphate => 1,2-Dihydroxy-5-(methylthio)pent-1-en-3-one. Reaction R07394. No gene is listed for this step.
* Alternative to steps 8-9: 2,3-Diketo-5-methylthiopentyl-1-phosphate => 1,2-Dihydroxy-5-(methylthio)pent-1-en-3-one. 2,3-Diketo-5-methylthiopentyl-1-phosphate + H2O <=> 1,2-Dihydroxy-5-(methylthio)pent-1-en-3-one + Orthophosphate (R07395, EC 3.1.3.77). Catalysed by enolase-phosphatase E1: mtnC (LCW13_14755).
10) 1,2-Dihydroxy-5-(methylthio)pent-1-en-3-one => 4-Methylthio-2-oxobutanoic acid. 1,2-Dihydroxy-5-(methylthio)pent-1-en-3-one + Oxygen <=> 4-Methylthio-2-oxobutanoic acid + Formate (R07364, EC 1.13.11.54). Catalysed by 1,2-dihydroxy-3-keto-5-methylthiopentene dioxygenase: LCW13_14760.
11) 4-Methylthio-2-oxobutanoic acid => L-Methionine. Reaction R07396 or R12507. No gene is listed for this step.

[Reaction sequence 3 (genes listed for only part of it)]
1) L-Aspartate => 4-Phospho-L-aspartate. ATP + L-Aspartate <=> ADP + 4-Phospho-L-aspartate (R00480, EC 2.7.2.4). Catalysed by aspartate kinase: LCW13_15260.
2) 4-Phospho-L-aspartate => L-Aspartate 4-semialdehyde. L-Aspartate 4-semialdehyde + Orthophosphate + NADP+ <=> 4-Phospho-L-aspartate + NADPH + H+ (R02291, EC 1.2.1.11). Catalysed by aspartate-semialdehyde dehydrogenase: asd (LCW13_05175).
3) L-Aspartate 4-semialdehyde <=> L-Homoserine. L-Homoserine + NAD+ <=> L-Aspartate 4-semialdehyde + NADH + H+ (R01773, EC 1.1.1.3). Catalysed by homoserine dehydrogenase: LCW13_15890. Alternatively: L-Homoserine + NADP+ <=> L-Aspartate 4-semialdehyde + NADPH + H+ (R01775, EC 1.1.1.3). Catalysed by homoserine dehydrogenase: LCW13_15890.
4) L-Homoserine <=> O-Succinyl-L-homoserine. Succinyl-CoA + L-Homoserine <=> CoA + O-Succinyl-L-homoserine (R01777, EC 2.3.1.46). Catalysed by homoserine O-acetyltransferase/O-succinyltransferase: LCW13_00960.
5) O-Succinyl-L-homoserine => L-Cystathionine. Reaction R03260. No gene is listed for this step.
6) From the product of step 3: L-Homoserine => O-Phospho-L-homoserine. Reaction R01771. No gene is listed for this step.
7) O-Phospho-L-homoserine => L-Cystathionine. Reaction R13363. No gene is listed for this step.
8) L-Cystathionine => L-Homocysteine. L-Cystathionine + H2O <=> L-Homocysteine + Ammonia + Pyruvate (R01286, EC 4.4.1.13). Catalysed by cysteine-S-conjugate beta-lyase: LCW13_16020.
9) L-Homocysteine => L-Methionine. 5-Methyltetrahydrofolate + L-Homocysteine <=> Tetrahydrofolate + L-Methionine (R00946, EC 2.1.1.13). Catalysed by 5-methyltetrahydrofolate--homocysteine methyltransferase: metH (LCW13_09095). Alternatively: 5-Methyltetrahydropteroyltri-L-glutamate + L-Homocysteine <=> Tetrahydropteroyltri-L-glutamate + L-Methionine (R04405, EC 2.1.1.14). Catalysed by 5-methyltetrahydropteroyltriglutamate--homocysteine methyltransferase: LCW13_06645.

[Reaction sequence 4 (genes listed for only part of it)]
1) L-Methionine => S-Adenosyl-L-methionine. Reaction R00177 (metK), as in step 1 of reaction sequence 2.
2) S-Adenosyl-L-methionine => S-Adenosyl-L-homocysteine. Reaction R10404. No gene is listed for this step.
3) S-Adenosyl-L-homocysteine => S-Ribosyl-L-homocysteine. S-Adenosyl-L-homocysteine + H2O <=> S-Ribosyl-L-homocysteine + Adenine (R00194, EC 3.2.2.9). Catalysed by adenosylhomocysteine nucleosidase: mtnN.
4) S-Ribosyl-L-homocysteine => L-Homocysteine. S-Ribosyl-L-homocysteine <=> (S)-4,5-Dihydroxypentane-2,3-dione + L-Homocysteine (R01291, EC 4.4.1.21). Catalysed by S-ribosylhomocysteine lyase: luxS (LCW13_00030).
5) L-Homocysteine => L-Cystathionine. Reaction R10305. No gene is listed for this step.
6) L-Cystathionine <=> L-Cysteine. Reaction R01001. No gene is listed for this step.

[Further reactions]
* S-Adenosyl-L-methionine => S-Adenosyl-L-homocysteine. S-Adenosyl-L-methionine + DNA cytosine <=> S-Adenosyl-L-homocysteine + 5-Methylcytosine in DNA (R04858, EC 2.1.1.37). Catalysed by DNA (cytosine-5)-methyltransferase 1: LCW13_05825, dcm (LCW13_16980).
* Methanethiol => L-Methionine. O-Acetyl-L-homoserine + Methanethiol <=> L-Methionine + Acetate (R00651, EC 2.5.1.49). Catalysed by O-acetylhomoserine (thiol)-lyase: LCW13_09450.
* 5'-S-Methyl-5'-thioinosine => S-Methyl-5-thio-D-ribose 1-phosphate. 5'-S-Methyl-5'-thioinosine + Orthophosphate <=> Hypoxanthine + S-Methyl-5-thio-D-ribose 1-phosphate (R09668, EC 2.4.2.44). Catalysed by 5'-methylthioinosine phosphorylase: LCW13_04390.
* 1,2-Dihydroxy-5-(methylthio)pent-1-en-3-one => 3-(Methylthio)propanoate. 1,2-Dihydroxy-5-(methylthio)pent-1-en-3-one + Oxygen <=> 3-(Methylthio)propanoate + Formate + CO (R07363, EC 1.13.11.53). Catalysed by 1,2-dihydroxy-3-keto-5-methylthiopentene dioxygenase: LCW13_14760.
* L-Homocysteine => L-Methionine. S-Methyl-L-methionine + L-Homocysteine <=> 2 L-Methionine (R11063, EC 2.1.1.10). Catalysed by homocysteine S-methyltransferase: mmuM (LCW13_09405).
* L-Homoserine => O-Acetyl-L-homoserine. Acetyl-CoA + L-Homoserine <=> CoA + O-Acetyl-L-homoserine (R01776, EC 2.3.1.31). Catalysed by homoserine O-acetyltransferase/O-succinyltransferase: LCW13_00960.
* O-Acetyl-L-homoserine => L-Homocysteine. O-Acetyl-L-homoserine + Hydrogen sulfide <=> L-Homocysteine + Acetate (R01287, EC 2.5.1.49). Catalysed by O-acetylhomoserine (thiol)-lyase: LCW13_09450.
* O-Acetyl-L-homoserine => L-Homocysteine. O-Acetyl-L-homoserine + Thiosulfate + Thioredoxin + H+ <=> L-Homocysteine + Sulfite + Thioredoxin disulfide + Acetate (R02026). Catalysed by O-acetylhomoserine (thiol)-lyase: LCW13_09450.
* 2-Oxobutanoate <=> (S)-2-Aminobutanoate. (S)-2-Aminobutanoate + 2-Oxoglutarate <=> 2-Oxobutanoate + L-Glutamate (R10991, EC 2.6.1.42). Catalysed by branched-chain amino acid aminotransferase: LCW13_10935, LCW13_01475.
* (S)-2-Aminobutanoate => gamma-L-Glutamyl-L-2-aminobutyrate. ATP + L-Glutamate + (S)-2-Aminobutanoate <=> ADP + Orthophosphate + gamma-L-Glutamyl-L-2-aminobutyrate (R10993, EC 6.3.2.2). Catalysed by glutamate---cysteine ligase: gshA (LCW13_13330).
* gamma-L-Glutamyl-L-2-aminobutyrate => Ophthalmate. ATP + gamma-L-Glutamyl-L-2-aminobutyrate + Glycine <=> ADP + Orthophosphate + Ophthalmate (R10994, EC 6.3.2.3). Catalysed by glutathione synthase: gshB (LCW13_00190).
* O-Succinyl-L-homoserine => L-Homocysteine. O-Succinyl-L-homoserine + Hydrogen sulfide <=> L-Homocysteine + Succinate (R01288, EC 2.5.1.-). Catalysed by O-succinylhomoserine sulfhydrylase: LCW13_05220.
* L-Cysteine <=> Pyruvate. L-Cysteine + H2O <=> Hydrogen sulfide + Pyruvate + Ammonia (R00782, EC 4.4.1.13). Catalysed by cysteine-S-conjugate beta-lyase: LCW13_16020.
* 3-Sulfino-L-alanine => 3-Sulfinylpyruvate. 3-Sulfino-L-alanine + 2-Oxoglutarate <=> 3-Sulfinylpyruvate + L-Glutamate (R02619, EC 2.6.1.1). Catalysed by aspartate aminotransferase: LCW13_12260.
* Mercaptopyruvate => Pyruvate. Mercaptopyruvate + Thioredoxin <=> Hydrogen sulfide + Pyruvate + Thioredoxin disulfide (R03105, EC 2.8.1.2). Catalysed by thiosulfate/3-mercaptopyruvate sulfurtransferase: LCW13_04630, LCW13_05405.
* L-Cysteine <=> Mercaptopyruvate. L-Cysteine + 2-Oxoglutarate <=> Mercaptopyruvate + Glutamate (R00896, EC 2.6.1.1). Catalysed by aspartate aminotransferase: LCW13_12260.
* L-Cysteate <=> 3-Sulfopyruvate. L-Cysteate + 2-Oxoglutarate <=> 3-Sulfopyruvate + L-Glutamate (R02433, EC 2.6.1.1). Catalysed by aspartate aminotransferase: LCW13_12260.
* L-Cysteate => HSO3- + Pyruvate. L-Cysteate + H2O <=> Pyruvate + HSO3- + Ammonia (R07634, EC 4.4.1.25). Catalysed by L-cysteate sulfo-lyase: LCW13_07835.
* L-Cystine => Thiocysteine. L-Cystine + H2O <=> Pyruvate + Ammonia + Thiocysteine (R02408, EC 4.4.1.13). Catalysed by cysteine-S-conjugate beta-lyase: LCW13_16020.
* L-Serine => Dehydroalanine. L-Serine <=> Dehydroalanine + H2O (R00590, EC 4.3.1.17). Catalysed by L-serine dehydratase: LCW13_14970.
* O-Phospho-L-serine <=> 3-Phosphonooxypyruvate. O-Phospho-L-serine + 2-Oxoglutarate <=> 3-Phosphonooxypyruvate + L-Glutamate (R04173, EC 2.6.1.52). Catalysed by phosphoserine aminotransferase: serC (LCW13_13395).
* 3-Phosphonooxypyruvate <=> 3-Phospho-D-glycerate. 3-Phospho-D-glycerate + NAD+ <=> 3-Phosphonooxypyruvate + NADH + H+ (R01513, EC 1.1.1.95). Catalysed by D-3-phosphoglycerate dehydrogenase / 2-oxoglutarate reductase: serA (LCW13_00230).
* O-Phospho-L-serine => L-Cysteine. O-Phospho-L-serine + Hydrogen sulfide <=> L-Cysteine + Orthophosphate (R07274, EC 2.5.1.47). Catalysed by cysteine synthase: LCW13_14045, cysK.
* 1-Aminocyclopropane-1-carboxylate => 2-Oxobutanoate. 1-Aminocyclopropane-1-carboxylate + H2O <=> 2-Oxobutanoate + Ammonia (R00997, EC 3.5.99.7). Catalysed by 1-aminocyclopropane-1-carboxylate deaminase: LCW13_01620.
* O-Acetyl-L-serine => S-Sulfo-L-cysteine. O-Acetyl-L-serine + Thiosulfate <=> S-Sulfo-L-cysteine + Acetate (R03132, EC 2.5.1.144). Catalysed by S-sulfo-L-cysteine synthase (O-acetyl-L-serine-dependent): cysM (LCW13_04775).
* L-Methionine S-oxide => L-Methionine. L-Methionine + Thioredoxin disulfide + H2O <=> L-Methionine S-oxide + Thioredoxin (R02025, EC 1.8.4.14). Catalysed by L-methionine (R)-S-oxide reductase: LCW13_12005.
* D-Cysteate + H2O <=> Pyruvate + HSO3- + Ammonia (R13759). Catalysed by L-cysteate sulfo-lyase: LCW13_07835.

The pathway described above: Cysteine and methionine metabolism - Cobetia amphilecti
KEGG pathway camh00270
Class: Metabolism > Amino acid metabolism

[Modules complete in this genome]
* Cysteine biosynthesis, serine => cysteine (M00021)
